Pathway: Amino sugar and nucleotide sugar metabolism - Candidatus Nitrosymbiomonas proteolyticus
KEGG pathway npy00520
Organism: Candidatus Nitrosymbiomonas proteolyticus (Prokaryotes > Bacteria > Armatimonadota > Nitrosymbiomonas)
Projected from a reference pathway through KEGG orthologs, so not all of it need apply to this organism.
Class: Metabolism > Glycan biosynthesis and metabolism

UDP-MurNAc biosynthesis, Fru-6P => UDP-MurNAc (module M00995, complete in this genome)
Step 1: D-Fructose 6-phosphate => D-Glucosamine 6-phosphate. L-Glutamine + D-Fructose 6-phosphate <=> L-Glutamate + D-Glucosamine 6-phosphate (R00768, EC 2.6.1.16). Catalysed by glutamine---fructose-6-phosphate transaminase (isomerizing): NPRO_05120, NPRO_17120.
Step 2: D-Glucosamine 6-phosphate <=> alpha-D-Glucosamine 1-phosphate. alpha-D-Glucosamine 1-phosphate <=> D-Glucosamine 6-phosphate (R02060, EC 5.4.2.10). Catalysed by phosphoglucosamine mutase: NPRO_23300.
Step 3: alpha-D-Glucosamine 1-phosphate => N-Acetyl-alpha-D-glucosamine 1-phosphate. Acetyl-CoA + alpha-D-Glucosamine 1-phosphate <=> CoA + N-Acetyl-alpha-D-glucosamine 1-phosphate (R05332, EC 2.3.1.157). Catalysed by bifunctional UDP-N-acetylglucosamine pyrophosphorylase / glucosamine-1-phosphate N-acetyltransferase: NPRO_20570.
Step 4: N-Acetyl-alpha-D-glucosamine 1-phosphate => UDP-N-acetyl-alpha-D-glucosamine. UTP + N-Acetyl-alpha-D-glucosamine 1-phosphate <=> Diphosphate + UDP-N-acetyl-alpha-D-glucosamine (R00416, EC 2.7.7.23). Catalysed by bifunctional UDP-N-acetylglucosamine pyrophosphorylase / glucosamine-1-phosphate N-acetyltransferase: NPRO_20570.
Step 5: UDP-N-acetyl-alpha-D-glucosamine => UDP-N-acetyl-3-(1-carboxyvinyl)-D-glucosamine. Phosphoenolpyruvate + UDP-N-acetyl-alpha-D-glucosamine <=> UDP-N-acetyl-3-(1-carboxyvinyl)-D-glucosamine + Orthophosphate (R00660, EC 2.5.1.7). Catalysed by UDP-N-acetylglucosamine 1-carboxyvinyltransferase: NPRO_01310.
Step 6: UDP-N-acetyl-3-(1-carboxyvinyl)-D-glucosamine => UDP-N-acetylmuramate. UDP-N-acetylmuramate + NAD+ <=> UDP-N-acetyl-3-(1-carboxyvinyl)-D-glucosamine + NADH + H+ (R03191, EC 1.3.1.98). Catalysed by UDP-N-acetylmuramate dehydrogenase: NPRO_17060. Alternatively: UDP-N-acetylmuramate + NADP+ <=> UDP-N-acetyl-3-(1-carboxyvinyl)-D-glucosamine + NADPH + H+ (R03192, EC 1.3.1.98). Catalysed by UDP-N-acetylmuramate dehydrogenase: NPRO_17060.

GDP-Man biosynthesis, Fru-6P => GDP-Man (module M01000, complete in this genome)
Step 1: D-Fructose 6-phosphate <=> D-Mannose 6-phosphate. D-Mannose 6-phosphate <=> D-Fructose 6-phosphate (R00772, EC 5.3.1.8). Catalysed by glucose/mannose-6-phosphate isomerase: NPRO_25480.
Step 2: D-Mannose 6-phosphate <=> D-Mannose 1-phosphate (R01818, EC 5.4.2.8). Catalysed by phosphomannomutase: NPRO_14750; mannose-1-phosphate guanylyltransferase / phosphomannomutase: NPRO_03240.
Step 3: D-Mannose 1-phosphate <=> GDP-mannose. GTP + D-Mannose 1-phosphate <=> Diphosphate + GDP-mannose (R00885, EC 2.7.7.13). Catalysed by mannose-1-phosphate guanylyltransferase: NPRO_09930; mannose-1-phosphate guanylyltransferase / phosphomannomutase: NPRO_03240.

UDP-Gal biosynthesis, Gal => UDP-Gal (module M00554, complete in this genome)
Step 1: alpha-D-Galactose => alpha-D-Galactose 1-phosphate. ATP + alpha-D-Galactose <=> ADP + alpha-D-Galactose 1-phosphate (R01092, EC 2.7.1.6). Catalysed by galactokinase: NPRO_07590, NPRO_23910.
Step 2: alpha-D-Galactose 1-phosphate <=> UDP-alpha-D-galactose. UDP-glucose + alpha-D-Galactose 1-phosphate <=> D-Glucose 1-phosphate + UDP-alpha-D-galactose (R00955, EC 2.7.7.12). Catalysed by UDPglucose--hexose-1-phosphate uridylyltransferase: NPRO_04300.

Further reactions
* alpha-D-Glucose => alpha-D-Glucose 6-phosphate. ATP + alpha-D-Glucose <=> ADP + alpha-D-Glucose 6-phosphate (R01786, EC 2.7.1.2). Catalysed by glucokinase: NPRO_22760.
* UDP-glucose => UDP-glucuronate. UDP-glucose + H2O + 2 NAD+ <=> UDP-glucuronate + 2 NADH + 2 H+ (R00286, EC 1.1.1.22). Catalysed by UDPglucose 6-dehydrogenase: NPRO_09990.
* UDP-glucose <=> UDP-alpha-D-galactose (R00291, EC 5.1.3.2). Catalysed by UDP-glucose 4-epimerase: NPRO_09920, NPRO_11350.
* UDP-N-acetyl-alpha-D-glucosamine <=> UDP-N-acetyl-D-mannosamine (R00420, EC 5.1.3.14). Catalysed by UDP-N-acetylglucosamine 2-epimerase (non-hydrolysing): NPRO_01490.
* N-Acetyl-D-mannosamine => N-Acetyl-D-mannosamine 6-phosphate. ATP + N-Acetyl-D-mannosamine <=> ADP + N-Acetyl-D-mannosamine 6-phosphate (R02705, EC 2.7.1.60). Catalysed by N-acetylmannosamine-6-phosphate 2-epimerase / N-acetylmannosamine kinase: NPRO_10800.
* N-Acetyl-D-mannosamine 6-phosphate <=> N-Acetyl-D-glucosamine 6-phosphate. N-Acetyl-D-glucosamine 6-phosphate <=> N-Acetyl-D-mannosamine 6-phosphate (R02087, EC 5.1.3.9). Catalysed by N-acetylmannosamine-6-phosphate 2-epimerase / N-acetylmannosamine kinase: NPRO_10800.
* N-Acetyl-D-glucosamine 6-phosphate => D-Glucosamine 6-phosphate. N-Acetyl-D-glucosamine 6-phosphate + H2O <=> D-Glucosamine 6-phosphate + Acetate (R02059, EC 3.5.1.25). Catalysed by N-acetylglucosamine-6-phosphate deacetylase: NPRO_00090.
* Chitobiose => N-Acetyl-D-glucosamine. Chitobiose + H2O <=> 2 N-Acetyl-D-glucosamine (R00022, EC 3.2.1.52). Catalysed by hexosaminidase: NPRO_05250.
* N-Acetylmuramic acid 6-phosphate <=> N-Acetyl-D-glucosamine 6-phosphate. (R)-Lactate + N-Acetyl-D-glucosamine 6-phosphate <=> N-Acetylmuramic acid 6-phosphate + H2O (R08555, EC 4.2.1.126). Catalysed by N-acetylmuramic acid 6-phosphate etherase: NPRO_20400.
* alpha-D-Glucose 6-phosphate <=> beta-D-Fructose 6-phosphate (R02740, EC 5.3.1.9). Catalysed by glucose/mannose-6-phosphate isomerase: NPRO_25480.
* alpha-D-Glucose 6-phosphate <=> D-Fructose 6-phosphate (R13199, EC 5.3.1.9). Catalysed by glucose/mannose-6-phosphate isomerase: NPRO_25480.
* GDP-L-fucose <=> GDP-4-dehydro-6-deoxy-D-mannose. GDP-L-fucose + NADP+ <=> GDP-4-dehydro-6-deoxy-D-mannose + NADPH + H+ (R05692, EC 1.1.1.271). Catalysed by GDP-L-fucose synthase: NPRO_08870.

Other genes on the map
* NPRO_08880: nucleotide sugar dehydrogenase [K02472; EC 1.1.1.336]
* NPRO_20290: UDP-N-acetyl-D-mannosamine dehydrogenase [K02472; EC 1.1.1.336]
* NPRO_05110: nucleotide sugar dehydrogenase [K13015; EC 1.1.1.136]

Modules complete in this genome
* UDP-Gal biosynthesis, Gal => UDP-Gal (M00554)
* UDP-GlcNAc biosynthesis, prokaryotes, Fru-6P => UDP-GlcNAc (M00909)
* UDP-MurNAc biosynthesis, Fru-6P => UDP-MurNAc (M00995)
* GDP-Man biosynthesis, Fru-6P => GDP-Man (M01000)
